EMBL GEMs Treponema bryantii NK4A124: Inorganic Ion Transport and Metabolism
Organism: Treponema bryantii NK4A124
18 reactions and 6 genes.
The model file names no subsystems; reactions are grouped by the subsystem or pathway that their identifiers have in BiGG, VMH, KEGG or MetaCyc, so a group may be only a fragment of its pathway.

- Calcium [cytosol] + Sodium [periplasm] <-> Sodium [cytosol] + Calcium [periplasm]. Calcium / sodium antiporter (1:1), no gene assigned.
- H+ [cytosol] + 2 Chloride [periplasm] -> 2 Chloride [cytosol] + H+ [periplasm]. Chloride transport out via proton antiport (2:1) (periplasm), no gene assigned.
- ATP [cytosol] + Co2+ [cytosol] + H2O [cytosol] -> ADP [cytosol] + H+ [cytosol] + Phosphate [cytosol] + Co2+ [periplasm]. Cobalt (Co+2) ABC transporter (periplasm), encoded by WP_022933071.1.
- ATP [cytosol] + H2O [cytosol] + Fe2+ [periplasm] -> ADP [cytosol] + Fe2+ [cytosol] + H+ [cytosol] + Phosphate [cytosol]. Iron (II) transport via ABC system (periplasm), encoded by WP_022933073.1.
- H+ [periplasm] + Potassium [periplasm] -> H+ [cytosol] + Potassium [cytosol]. Potassium transport in via proton symport (periplasm), encoded by WP_022932802.1 or (WP_022932801.1 and WP_022932802.1).
- ATP [cytosol] + H2O [cytosol] + Magnesium [periplasm] -> ADP [cytosol] + H+ [cytosol] + Magnesium [cytosol] + Phosphate [cytosol]. Magnesium (Mg+2) ABC transporter (ubtake, periplasm) (EC 3.6.3.2), encoded by WP_022932357.1.
- Mn2+ [periplasm] -> Mn2+ [cytosol]. Manganese transport in via permease (no H+), no gene assigned.
- Ammonium [periplasm] <-> Ammonium [cytosol]. Ammonia reversible transport (periplasm), spontaneous (no gene).
- ATP [cytosol] + H2O [cytosol] + Nickel [cytosol] -> ADP [cytosol] + H+ [cytosol] + Phosphate [cytosol] + Nickel [periplasm]. Nickle (Ni+2) ABC transporter (periplasm) (EC 3.6.3.24), encoded by WP_022933071.1.
- ATP [cytosol] + H2O [cytosol] + Salmochelin-S4-Fe-III [periplasm] -> ADP [cytosol] + H+ [cytosol] + Phosphate [cytosol] + Salmochelin-S4-Fe-III [cytosol]. Salmochelin S4 Fe III transport via ABC system periplasm, no gene assigned.
- FADH2 + 2 Salmochelin-S4-Fe-III -> FAD + 2 Fe2+ + 2 H+ + 2 Salmochelin-S4 in the cytosol. Salmochelin S4 Fe III reduction Fe III unloading, no gene assigned.
- H+ [periplasm] + Salmochelin-S4 [periplasm] -> H+ [cytosol] + Salmochelin-S4 [extracellular space]. Salmochelin S4 transport secretion periplasm, no gene assigned.
- ATP [cytosol] + H2O [cytosol] + Sulfate [periplasm] -> ADP [cytosol] + H+ [cytosol] + Phosphate [cytosol] + Sulfate [cytosol]. Sulfate transport via ABC system (periplasm) (EC 3.6.3.25), no gene assigned.
- ATP [cytosol] + H2O [cytosol] + Zinc [cytosol] -> ADP [cytosol] + H+ [cytosol] + Phosphate [cytosol] + Zinc [periplasm]. Zinc (Zn+2) ABC transporter, efflux (periplasm) (EC 3.6.3.5), encoded by WP_022933071.1 or WP_022933460.1.
- ATP [cytosol] + Cadmium [cytosol] + H2O [cytosol] -> ADP [cytosol] + H+ [cytosol] + Phosphate [cytosol] + Cadmium [periplasm]. Cadmium (Cd+2) ABC transporter (periplasm) (EC 3.6.3.46), encoded by WP_022933071.1.
- Cadmium [periplasm] -> Cadmium [cytosol]. Cadmium (+2) transport in via permease (no H+), no gene assigned.
- ATP [cytosol] + Cu2+ [cytosol] + H2O [cytosol] -> ADP [cytosol] + H+ [cytosol] + Phosphate [cytosol] + Cu2+ [periplasm]. Copper (Cu+2) ABC transporter (periplasm) (EC 3.6.3.4), encoded by WP_022933071.1.
- Cu2+ [periplasm] -> Cu2+ [cytosol]. Copper transport in via permease (no H+), no gene assigned.